Pantothenate/CoA biosynthesis in Hoyosella subflava DQS3-9A1

Genome GCF_000214175.1 (Actinomycetota); 8 of 13 orthologous groups present.

- PanB, Ketopantoate hydroxymethyltransferase (COG0413; EC 2.1.2.11): AS9A_RS06070 (WP_013806052.1, 281 aa)
- PanD, Aspartate 1-decarboxylase (COG0853; EC 4.1.1.11): AS9A_RS01580 (WP_013805133.1, 145 aa)
- GadA, Aspartate 1-decarboxylase (COG0076; EC 4.1.1.11): AS9A_RS11965 (WP_041451054.1, 465 aa)
- PanC, Pantothenate synthetase (pantoate--beta-alanine ligase, AMP-forming) (COG0414; EC 6.3.2.1): AS9A_RS01575 (WP_013805132.1, 314 aa)
- CoaA, Pantothenate kinase (COG1072; EC 2.7.1.33): AS9A_RS16335 (WP_041451157.1, 307 aa)
- CoaBC, Phosphopantothenoylcysteine synthetase (COG0452; EC 4.1.1.36;EC 6.3.2.5): AS9A_RS09010 (WP_013806661.1, 423 aa)
- CoaD, Phosphopantetheine adenylyltransferase (COG0669; EC 2.7.7.3): AS9A_RS15190 (WP_013807954.1, 166 aa)
- CoaE, Dephospho-CoA kinase (COG0237; EC 2.7.1.24): AS9A_RS07185 (WP_013806289.1, 326 aa)
Not found in this genome: PanE (COG1893), aPPS (COG1701), PanK (COG5146), PoK (COG1829), CAB4 (COG1019)
